Dsg4
Organism: Rattus norvegicus
Protein name: Desmoglein-4

Receptors in cell-cell communication lists:
Dsc1: listed by ConnectomeDB2025; inferred from the human pair; PMID 27298358